Amino Acid Metabolism in Mycobacterium triplex DSM 44626
Subsystem of EMBL GEMs Mycobacterium triplex DSM 44626, a genome-scale metabolic model of Mycobacterium triplex DSM 44626. It holds 3 reactions and 5 genes.
The model file names no subsystems; reactions are grouped by the subsystem or pathway that their identifiers have in BiGG, VMH, KEGG or MetaCyc, so a group may be only a fragment of its pathway.

reaction | equation | compartment | EC | gene rule | PMID
ALAD_L: L-alanine dehydrogenase | L-Alanine + H2O + NAD+ → H+ + NADH + Ammonium + Pyruvate | cytosol | 1.4.1.1 | WP_036468165.1 | -
PLPS: Pyridoxal-5-phosphate synthase | Glyceraldehyde 3-phosphate + L-Glutamine + Alpha-D-Ribose 5-phosphate → L-Glutamate + H+ + 3 H2O + Phosphate + Pyridoxal 5'-phosphate | cytosol | - | WP_036468434.1 and WP_051641237.1 | -
ORNTAC: Ornithine transacetylase | N2-Acetyl-L-ornithine + L-Glutamate ⇌ N-Acetyl-L-glutamate + Ornithine | cytosol | 2.3.1.35 | WP_036467152.1 or WP_051641253.1 | -

Genes: WP_036468165.1, WP_036467152.1, WP_051641253.1, WP_036468434.1, WP_051641237.1